Organism: Natronospirillum operosum. Proteins placed by automatic annotation (unreviewed entries).

Member: aconitate hydratase (EC 4.2.1.3); 2-methylisocitrate dehydratase (EC 4.2.1.99). Genes: acnB (E4656_03690, A0A4Z0WES1)
  citrate = D-threo-isocitrate [RHEA:10336]
  (2S,3R)-3-hydroxybutane-1,2,3-tricarboxylate = 2-methyl-cis-aconitate + H2O [RHEA:17941]
Member: methylisocitrate lyase (EC 4.1.3.30). Genes: prpB (E4656_08320, A0A4Z0W7Y2)
  (2S,3R)-3-hydroxybutane-1,2,3-tricarboxylate = pyruvate + succinate [RHEA:16809]
Member: 2-methylcitrate dehydratase (EC 4.2.1.79). Genes: E4656_08330 (A0A4Z0WFV2)
  (2S,3S)-2-methylcitrate = 2-methyl-cis-aconitate + H2O [RHEA:17725]

Pathway: propanoate degradation (organic acid metabolism) in Natronospirillum operosum.
